Organism: Coprobacter secundus subsp. similis. Proteins placed by automatic annotation (unreviewed entries).

Other members. Genes: efp (Cop2CBH44_25240, A0A7G1I0F1)

Pathway: polypeptide chain elongation (protein biosynthesis) in Coprobacter secundus subsp. similis.
